DTTP biosynthesis in Halorubrum trapanicum

Class: Pyrimidine metabolism. Proteins placed by automatic annotation (unreviewed entries).

Member: thymidylate synthase (EC 2.1.1.45). Genes: thyA (J2744_000836, A0A8J7UP83)
  dUMP + (6R)-5,10-methylene-5,6,7,8-tetrahydrofolate = 7,8-dihydrofolate + dTMP [RHEA:12104]
